Organism: Triticum aestivum
Source: MapMan bin assignment (PLAZA 5.0)

MRE11-RAD50-NBS1 (MRN) complex (14):
LOC123046539, LOC123047225, LOC123053461, LOC123055023, LOC123102504, LOC123110672, LOC123119676, LOC123122050, LOC123151898, LOC123161400, LOC123181133, LOC123190879, TraesCS2A03G0788100, TraesCS2B03G0875500

Regulatory protein for RAD50 nuclear import (6):
LOC123152546, LOC100415891, LOC123162021, LOC123169939, LOC123166151, LOC123152508

SsDNA endonuclease (3):
- LOC123060500 (protein gamma response 1)
- LOC123069050 (protein gamma response 1)
- LOC123077569 (protein gamma response 1)

MapMan bin: Cell cycle organisation > mitosis and meiosis > meiotic recombination > meiotic double strand break processing
Identifier: 13.3.5.3
Parent bin: Cell cycle organisation > mitosis and meiosis > meiotic recombination
Child terms with annotated genes: Cell cycle organisation > mitosis and meiosis > meiotic recombination > meiotic double strand break processing > MRE11-RAD50-NBS1 (MRN) complex (14); Cell cycle organisation > mitosis and meiosis > meiotic recombination > meiotic double strand break processing > regulatory protein for RAD50 nuclear import (PHS1) (6); Cell cycle organisation > mitosis and meiosis > meiotic recombination > meiotic double strand break processing > ssDNA endonuclease (COM1/SAE2) (3)
